Lipopolysaccharide biosynthesis in Chryseobacterium salivictor

Class: Bacterial outer membrane biogenesis. Proteins placed by automatic annotation (unreviewed entries).

Member: 3-deoxy-8-phosphooctulonate synthase (EC 2.5.1.55). Genes: kdsA (NBC122_02408, A0A4P6ZHS8)
  D-arabinose 5-phosphate + phosphoenolpyruvate + H2O = 3-deoxy-alpha-D-manno-2-octulosonate-8-phosphate + phosphate [RHEA:14053]
